D-ribose degradation in Arenimonas terrae

Class: Carbohydrate metabolism. Proteins placed by automatic annotation (unreviewed entries).

Sub-pathway: D-ribose 5-phosphate from beta-D-ribopyranose
Step 2 of 2: ribokinase (EC 2.7.1.15). Genes: rbsK (E1B00_10305, A0A5C4RRL2)
  D-ribose + ATP = D-ribose 5-phosphate + ADP + H(+) [RHEA:13697]
